Protein modification > lipidation > glycophosphatidylinositol (GPI) anchor addition > GPI pre-assembly > mannosyltransferase-II (PIG-V)
Trochodendron aralioides, MapMan bin assignment (PLAZA 5.0)

Identifier: 18.3.4.1.4
Parent bin: Protein modification > lipidation > glycophosphatidylinositol (GPI) anchor addition > GPI pre-assembly

Genes assigned to this bin (2):
- TAR369G0492
- TAR623G1609
